L-glutamate degradation II

Organism: Synechococcus sp. PCC 11901
Source: CyanoCyc_PCC11901 (gene list; steps from MetaCyc) (computationally predicted pathway/genome database)

Identifier: GLUTDEG-PWY
Synonyms: L-glutamate - L-aspartate pathway; L-aspartate degradation
Pathway class: L-glutamate Degradation
Part of: superpathway of L-aspartate and L-asparagine biosynthesis
Linked pathways: fumarate -> TCA cycle I (prokaryotic)
Expected taxonomic range: Bacteria

Reaction steps:
1. oxaloacetate + L-glutamate <=> L-aspartate + 2-oxoglutarate (EC 2.6.1.1; ASPAMINOTRANS-RXN)
2. L-aspartate <=> ammonium + fumarate (EC 4.3.1.1; ASPARTASE-RXN)

Genes (2): FEK30_RS15175, FEK30_RS14485
